Staphyloxanthin biosynthesis in Mucilaginibacter gilvus

Class: Carotenoid biosynthesis. Proteins placed by automatic annotation (unreviewed entries).

Other members. Genes: EPL05_20265 (A0A444MIH5)
